Organism: Sequoiadendron giganteum
Source: MapMan bin assignment (PLAZA 5.0)

Genes assigned to this bin (3):
- SEGI_24695
- SEGI_27616
- SEGI_34290

MapMan bin: Protein biosynthesis > ribosome biogenesis > large ribosomal subunit (LSU) > LSU proteome > component RPL6
Identifier: 17.1.2.1.4
Parent bin: Protein biosynthesis > ribosome biogenesis > large ribosomal subunit (LSU) > LSU proteome
